Tropane, piperidine and pyridine alkaloid biosynthesis in Ustilago maydis (strain 521 / FGSC 9021)
Subsystem of Path2Models BMID000000141258, a genome-scale metabolic model of Ustilago maydis (strain 521 / FGSC 9021). It holds 4 reactions and 4 genes.
The model assigns no subsystems; reactions are grouped by the KEGG pathway of their KEGG reaction, so a group may be only a fragment of its pathway. Arrows are two-way because the pipeline did not curate directions.

reaction | equation | compartment | EC | gene rule | PMID
MNXR32168_i: L-Phenylalanine:2-oxoglutarate aminotransferase | 2-oxoglutarate + L-phenylalanine ⇌ keto-phenylpyruvate + L-glutamate | intracellular | 2.6.1.1, 2.6.1.24, 2.6.1.42, 2.6.1.5, 2.6.1.57, 2.6.1.58, 2.6.1.60, 2.6.1.7, 2.6.1.9 | UM04429_1 or UM00595_1 or UM04562_1 | -
MNXR8072_i: L-phenylalanine:pyruvate aminotransferase | pyruvate + L-phenylalanine ⇌ keto-phenylpyruvate + L-alanine zwitterion | intracellular | 2.6.1.58 | UM00595_1 or UM04429_1 or UM04562_1 | -
MNXR3833_i: primary-amine oxidase | H(+) + NH4(+) + 1-methylpyrrolinium + hydrogen peroxide ⇌ H(+) + N-methylputrescinium(2+) + dioxygen | intracellular | 1.4.3.21, 1.4.3.6 | UM03524_1 | -
MNXR16856_i: primary-amine oxidase | H(+) + H2O + dioxygen + cadaverine ⇌ H(+) + NH4(+) + hydrogen peroxide + 5-aminopentanal | intracellular | 1.4.3.21 | UM03524_1 | -